Mitochondrial transcription termination

Organism: Bos taurus
Source: Reactome R-BTA-163316; GO: termination of mitochondrial transcription (GO:0006393)

Inferred computationally, by protein orthology, from the curated human pathway; names of forms and residue numbers follow that pathway's proteins.

PMID: 6185947, 9118945, 6883508, 3018722, 2276421, 2752429, 6086013

Parent pathway: Transcription from mitochondrial promoters

Steps:

Reaction 1: Association of mTERF with the termination sequence
MTERF1 + mitochondrial transcription termination sequence → mTERF:mitochondrial transcription termination sequence
Location: mitochondrial matrix
Where:
  mTERF:mitochondrial transcription termination sequence = complex of MTERF1, mitochondrial transcription termination sequence
PMID: 9118945, 7525579, 2752429, 7681833, 11713324
Follows, from another pathway: Association of TFAM:mt promoter complex with POLRMT:TFB2M (in Mitochondrial transcription initiation)

Participating genes (1): MTERF1